Pathway: Biosynthesis of various plant secondary metabolites - Halorussus vallis
KEGG pathway haxy00999
Organism: Halorussus vallis (Prokaryotes > Archaea > Methanobacteriota > Halorussus)
Projected from a reference pathway through KEGG orthologs, so not all of it need apply to this organism.
Class: Metabolism > Biosynthesis of other secondary metabolites

## Reactions
L-Methionine => S-Adenosyl-L-methionine. Orthophosphate + Diphosphate + S-Adenosyl-L-methionine <=> ATP + L-Methionine + H2O (R00177, EC 2.5.1.6). Catalysed by S-adenosylmethionine synthetase: NGM07_03120.
cis-beta-D-Glucosyl-2-hydroxycinnamate => cis-2-Hydroxycinnamate. cis-beta-D-Glucosyl-2-hydroxycinnamate + H2O <=> cis-2-Hydroxycinnamate + D-Glucose (R04998, EC 3.2.1.21). Catalysed by beta-glucosidase: NGM07_22865.
3-Dehydroshikimate => 3,5-Dehydroshikimate. 3-Dehydroshikimate + NADP+ <=> 3,5-Dehydroshikimate + NADPH + H+ (R12885, EC 1.1.1.25). Catalysed by shikimate dehydrogenase: NGM07_17775.
